AGORA2 Actinomyces odontolyticus F0309: Aminosugar metabolism
Organism: Actinomyces odontolyticus F0309
15 reactions and 23 genes.

1. N-Acetylneuraminate 9-Phosphate Pyruvate-Lyase (Pyruvate-Phosphorylating) (ACNAM9PL), EC 2.5.1.57
   N-acetyl-D-mannosamine 6-phosphate(2-) + Water + Phosphoenolpyruvate -> N-Acetylneuraminate 9-phosphate + hydrogenphosphate  (cytosol)
   Genes: WP_003796714.1

2. Hexosaminidase (AHEXASE3), EC 3.2.1.52
   N,N-diacetylchitobiose + Water <-> 2 N-acetyl-D-glucosamine  (cytosol)
   Genes: HMPREF0970_RS01725

3. N-Acetylglucosamine 2-Epimerase (ACGAM2E), EC 5.1.3.8
   N-acetyl-D-glucosamine <-> N-acetyl-D-mannosamine  (cytosol)
   Genes: WP_039929667.1 or HMPREF0970_RS04430 or WP_003795575.1 or HMPREF0970_RS07200

4. N-acetylneuraminate synthase (ACNAMS), EC 2.5.1.56, 4.1.3.19
   N-acetyl-D-mannosamine + Water + Phosphoenolpyruvate -> N-acetylneuraminate + hydrogenphosphate  (cytosol)
   Genes: WP_003796714.1

5. N-acetylmannosamine 6-phosphate epimerase (AMANAPEr), EC 5.1.3.9
   N-acetyl-D-mannosamine 6-phosphate(2-) <-> N-acetyl-D-glucosamine 6-phosphate(2-)  (cytosol)
   Genes: HMPREF0970_RS00195 or WP_003792266.1

6. N-Acetylglucosamine-6-Phosphate Deacetylase (AGDC), EC 3.5.1.25
   N-acetyl-D-glucosamine 6-phosphate(2-) + Water -> Acetate + D-Glucosamine 6-phosphate  (cytosol)
   Genes: HMPREF0970_RS03370 or WP_003795137.1

7. Glucosamine-6-Phosphate Deaminase (G6PDA), EC 3.5.99.6
   D-Glucosamine 6-phosphate + Water -> D-Fructose 6-phosphate + Ammonium  (cytosol)
   Genes: (WP_003790034.1 or HMPREF0970_RS01335) or HMPREF0970_RS06875

8. Glutamine-Fructose-6-Phosphate Transaminase (GF6PTA), EC 2.6.1.16
   D-Fructose 6-phosphate + L-glutamine -> D-Glucosamine 6-phosphate + L-glutamate  (cytosol)
   Genes: 649742.3.758.peg

9. UDPglucosamine 4-epimerase (G4E)
   UDP-glucosamine <-> UDP-galactosamine  (cytosol)
   Genes: HMPREF0970_RS01640 or HMPREF0970_RS01960

10. UDP-N-Acetylglucosamine Diphosphorylase (UAGDP), EC 2.7.7.23
   N-Acetyl-D-glucosamine 1-phosphate + proton + UTP -> Diphosphate + UDP-N-acetyl-alpha-D-glucosamine(2-)  (cytosol)
   Genes: 649742.3.13_5.peg or 649742.3.163_5_4.peg

11. UDP-N-acetylglucosamine 2-epimerase (UAG2E), EC 5.1.3.14
   UDP-N-acetyl-alpha-D-glucosamine(2-) <-> UDP-N-acetyl-D-mannosamine  (cytosol)

12. beta-1,4-N-acetylmannosaminyltransferase (UACMAMAT), EC 2.4.1.187
   UDP-N-acetyl-D-mannosamine + Undecaprenyl diphospho N-acetyl-glucosamine <-> N-Acetyl-beta-D-mannosaminyl-1,4-N-acetyl-D- glucosaminyldiphosphoundecaprenol + proton + UDP  (cytosol)

13. UDP-N-Acetylglucosamine 4-Epimerase (UAG4E), EC 5.1.3.7
   UDP-N-acetyl-alpha-D-glucosamine(2-) <-> UDP-N-acetyl-D-galactosamine(2-)  (cytosol)
   Genes: HMPREF0970_RS01640 or HMPREF0970_RS01960

14. UDP-N-acetylglucosamine 1-carboxyvinyltransferase (EC 2.5.1.7) (UAGCVT_r)
   Phosphoenolpyruvate + UDP-N-acetyl-alpha-D-glucosamine(2-) <-> hydrogenphosphate + UDP-N-acetyl-3-O-(1-carboxyvinyl)-D-glucosamine  (cytosol)
   Genes: WP_003795472.1 or HMPREF0970_RS02850 or WP_003794941.1

15. UDPgalactopyranose mutase (UDPGALM), EC 5.4.99.9
   UDP-D-galactose(2-) -> UDP-D-galacto-1,4-furanose  (cytosol)
   Genes: WP_003795254.1 or HMPREF0970_RS03660